Threonine and Lysine Metabolism in Pseudoruegeria lutimaris DSM 25294
Subsystem of EMBL GEMs Pseudoruegeria lutimaris DSM 25294, a genome-scale metabolic model of Pseudoruegeria lutimaris DSM 25294. It holds 14 reactions and 19 genes.
The model file names no subsystems; reactions are grouped by the subsystem or pathway that their identifiers have in BiGG, VMH, KEGG or MetaCyc, so a group may be only a fragment of its pathway.

- L-Aspartate + ATP <=> 4-Phospho-L-aspartate + ADP in the cytosol. Aspartate kinase (EC 2.7.2.4), encoded by WP_068315900.1 or WP_093151898.1.
- L-Aspartate 4-semialdehyde + NADP+ + Phosphate <=> 4-Phospho-L-aspartate + H+ + NADPH in the cytosol. Aspartate-semialdehyde dehydrogenase (EC 1.2.1.11), encoded by WP_093159915.1.
- L-Allo-threonine + NADP+ <=> L-2-Amino-3-oxobutanoate + H+ + NADPH in the cytosol. L-allo-threonine dehydrogenase (EC 1.1.1.381), encoded by WP_093153024.1 or WP_093163901.1.
- L-Homoserine + NADP+ <=> L-Aspartate 4-semialdehyde + H+ + NADPH in the cytosol. Homoserine dehydrogenase (NADPH) (EC 1.1.1.3), encoded by WP_093158787.1.
- L-Aspartate 4-semialdehyde + Pyruvate => 2,3-Dihydrodipicolinate + H+ + 2 H2O in the cytosol. Dihydrodipicolinate synthase, encoded by WP_093152936.1 or WP_093160039.1.
- 2,3-Dihydrodipicolinate + H+ + NADPH => NADP+ + 2,3,4,5-Tetrahydrodipicolinate in the cytosol. Dihydrodipicolinate reductase (NADPH) (EC 1.3.1.26), encoded by WP_093159997.1.
- H2O + Succinyl-CoA + 2,3,4,5-Tetrahydrodipicolinate => CoA + N-Succinyl-2-L-amino-6-oxoheptanedioate in the cytosol. Tetrahydrodipicolinate succinylase (EC 2.3.1.117), encoded by WP_093152234.1.
- 2-Oxoglutarate + N-Succinyl-LL-2,6-diaminoheptanedioate <=> L-Glutamate + N-Succinyl-2-L-amino-6-oxoheptanedioate in the cytosol. Succinyldiaminopimelate transaminase (EC 2.6.1.17), encoded by WP_093150274.1 or WP_093162928.1.
- ATP + L-Homoserine => ADP + H+ + O-Phospho-L-homoserine in the cytosol. Homoserine kinase (EC 2.7.1.39), no gene assigned.
- H2O + O-Phospho-L-homoserine => Phosphate + L-Threonine in the cytosol. Threonine synthase (EC 4.2.3.1), encoded by WP_093157698.1.
- H2O + N-Succinyl-LL-2,6-diaminoheptanedioate => LL-2,6-Diaminoheptanedioate + Succinate in the cytosol. Succinyl-diaminopimelate desuccinylase (EC 3.5.1.18), encoded by WP_093155917.1 or WP_093155998.1.
- LL-2,6-Diaminoheptanedioate <=> Meso-2,6-Diaminoheptanedioate in the cytosol. Diaminopimelate epimerase (EC 5.1.1.7), encoded by WP_093152106.1.
- Meso-2,6-Diaminoheptanedioate + H+ => CO2 + L-Lysine in the cytosol. Diaminopimelate decarboxylase (EC 4.1.1.20), encoded by WP_093151438.1 or WP_093152843.1.
- H+ + L-Lysine => 1,5-Diaminopentane + CO2 in the cytosol. Lysine decarboxylase (EC 4.1.1.18), encoded by WP_093156359.1.